L-lysine degradation via saccharopine pathway in Crenobacter caeni

Class: Amino-acid degradation. Proteins placed by automatic annotation (unreviewed entries).

Sub-pathway: glutaryl-CoA from L-lysine
Step 6 of 6: dihydrolipoyllysine-residue succinyltransferase (EC 2.3.1.61). Genes: odhB (GZH52_02780, A0A6B2KNI0)
  N(6)-[(R)-dihydrolipoyl]-L-lysyl-[protein] + succinyl-CoA = N(6)-[(R)-S(8)-succinyldihydrolipoyl]-L-lysyl-[protein] + CoA [RHEA:15213]
